# Lipid metabolism > fatty acid biosynthesis > fatty acid desaturation > delta-12/delta-15 fatty acid desaturase (FAD2/3/6-8)

Organism: Setaria viridis
Source: MapMan bin assignment (PLAZA 5.0)

Genes assigned to this bin (6):
LOC117853495, LOC117834208, LOC117860498, LOC117835694, LOC117839178, LOC117863610

Identifier: 5.1.7.3
Parent bin: Lipid metabolism > fatty acid biosynthesis > fatty acid desaturation
